Triacylglycerol biosynthesis in Brassica rapa

Class: Glycerolipid metabolism. Proteins placed by automatic annotation (unreviewed entries).

Member: diacylglycerol O-acyltransferase (EC 2.3.1.20). Genes: Bra005065 (M4CLH8), BRAPAZ1V2_A05P07240.2 (A0A3P5YQI0)
  an acyl-CoA + a 1,2-diacyl-sn-glycerol = a triacyl-sn-glycerol + CoA [RHEA:10868]
Member: diacylglycerol O-acyltransferase (EC 2.3.1.20); long-chain-alcohol O-fatty-acyltransferase (EC 2.3.1.75). Genes: Bra000109 (M4C7D1), Bra000110 (M4C7D2), Bra003060 (M4CFS8), Bra006160 (M4CPM1), Bra006161 (M4CPM2), Bra008008 (M4CUW3), Bra008010 (M4CUW5), Bra018001 (M4DNB4), Bra018412 (M4DPH1), Bra019583 (M4DSU0), Bra023022 (M4E2M1), Bra023377 (M4E3M4), Bra029072 (M4EJV6), Bra029938 (M4EMB8), Bra029939 (M4EMB9), Bra030347 (M4ENH7), Bra037725 (M4F9G2), BRAPAZ1V2_A06P19440.2 (A0A3P5YXS9), BRAPAZ1V2_A03P21580.2 (A0A3P5ZU58), Bra022653 (A0A3P6A1A1), BRAPAZ1V2_A03P19520.2 (A0A3P6A4T7), BRAPAZ1V2_A02P04920.2 (A0A3P6ALQ1), BRAPAZ1V2_A02P23160.2 (A0A3P6AWF5), BRAPAZ1V2_A04P33950.2 (A0A3P6CBH8), BRAPAZ1V2_A10P11270.2 (A0A3P6CSA5), BRAPAZ1V2_A06P34910.2 (A0A8D9D945), BRAPAZ1V2_A03P05630.2 (A0A8D9DKT0), BRAPAZ1V2_A03P05640.2 (A0A8D9DMX2), BRAPAZ1V2_A03P21570.2 (A0A8D9GHK1), BRAPAZ1V2_A01P25690.2 (A0A8D9GWY1), BRAPAZ1V2_A04P16900.2 (A0A8D9HXH5), BRAPAZ1V2_A03P15060.2 (A0A8D9LMV1), BRAPAZ1V2_A01P25680.2 (A0A8D9LVT0), BRAPAZ1V2_A02P23140.2 (A0A8D9LZZ5)
  an acyl-CoA + a 1,2-diacyl-sn-glycerol = a triacyl-sn-glycerol + CoA [RHEA:10868]
  a long chain fatty alcohol + a fatty acyl-CoA = a long-chain alcohol wax ester + CoA [RHEA:38443]
Other members. Genes: Bra036722 (M4F6L2), Bra039003 (M4FD33), BRAPAZ1V2_A09P13190.2 (A0A3P5XX20), BRAPAZ1V2_A05P16710.2 (A0A8D9DD53), BRAPAZ1V2_A02P15970.2 (A0A8D9M096), BRAPAZ1V2_A07P01490.2 (A0A8D9M8B8)
